RAN: predicted functional interactions
Reactome functional interaction network. Organism: Homo sapiens.

- RAN has a predicted functional interaction (classifier score) with ACTG1 (0.90), ANLN (0.92), ATG3 (0.91), BTF3 (0.90), CSE1L (0.99), EIF6 (0.93), ELAVL1 (0.90), GLE1 (0.89), HELLS (0.88), HNRNPU (0.91), HSPA9 (0.93), IPO11 (0.89), IPO13 (0.89), IPO4 (0.97), IPO5 (0.98), IPO7 (0.96), IPO9 (0.89), KIF23 (0.92), KIFC1 (0.88), KPNA1 (0.93), KPNA3 (0.90), KPNA5 (0.89), KPNA6 (0.90), LMNA (0.88), NME1 (0.89), NUMA1 (0.90), NXF1 (0.96), PHAX (0.91), POTEF (0.91), PSMB5 (0.89), RANBP3 (0.94), RANBP6 (0.92), RANGRF (0.94), RBBP4 (0.94), RBBP7 (0.94), RGPD3 (0.88), RUVBL1 (0.91), SIN3A (0.89), SMARCA2 (0.92), SMARCB1 (0.90), SMC2 (0.90), SNUPN (0.94), STXBP2 (0.89), TNPO2 (0.96), TNPO3 (0.92), TUBA1B (0.89), VRK1 (0.91), WDR5 (0.91), XPO4 (0.91), XPO7 (0.91).